CRISPR-Cas system in Sulfolobus acidocaldarius DSM 639

Genome GCF_000012285.1 (Crenarchaeota); 10 of 46 orthologous groups present.

- Csm3, CRISPR-Cas system type III CSM-effector complex subunit Csm3, RAMP superfamily Cas7 group (COG1337): SACI_RS09115 (WP_011278698.1, 394 aa), SACI_RS09880 (WP_011278841.1, 253 aa), SACI_RS09890 (WP_011278843.1, 201 aa), SACI_RS09905 (WP_011278846.1, 251 aa), SACI_RS09910 (WP_011278847.1, 278 aa)
- Cas2, CRISPR/Cas system-associated endoribonuclease Cas2 (COG1343): SACI_RS09040 (WP_011278686.1, 96 aa), SACI_RS09720 (WP_011278811.1, 98 aa)
- Cas10, CRISPR/Cas system-associated protein Cas10, large subunit of type III CRISPR-Cas systems, contains HD superfamily nuclease domain (COG1353): SACI_RS09895 (WP_011278844.1, 906 aa)
- Cas4, CRISPR/Cas system-associated exonuclease Cas4, RecB family (COG1468): SACI_RS01335 (WP_011277192.1, 203 aa), SACI_RS09730 (WP_011278813.1, 133 aa)
- Csx1, CRISPR/Cas system-associated protein Csx1, contains CARF domain (COG1517): SACI_RS05790 (WP_011278063.1, 429 aa), SACI_RS09610 (WP_011278791.1, 300 aa)
- Cas1, CRISPR-Cas system-associated integrase Cas1 (COG1518): SACI_RS09050 (WP_011278688.1, 305 aa), SACI_RS09725 (WP_011278812.1, 301 aa)
- Cas6a, CRISPR/Cas system endoribonuclease Cas6, RAMP superfamily (COG5551): SACI_RS08955 (WP_011278672.1, 281 aa), SACI_RS09035 (WP_011278684.1, 287 aa), SACI_RS09710 (WP_230937919.1, 264 aa)
- Csc1gr5, CRISPR-Cas system type I-D effector complex subunit Csc1, RAMP superfamily Cas5 group (COG5947): SACI_RS09015 (WP_011278680.1, 255 aa)
- Csc2gr7, CRISPR-Cas system type I-D effector complex subunit Csc2, RAMP superfamily Cas7 group (COG5948): SACI_RS09020 (WP_011278681.1, 351 aa)
- Csx10gr5, CRISPR-Cas system type II-D effector complex subunit Csx10, RAMP superfamily Cas5 group (COG5950): SACI_RS09885 (WP_011278842.1, 313 aa)
Not found in this genome: Cas3 (COG1203), Csm5 (COG1332), Cmr4 (COG1336), Cmr1 (COG1367), Csm2 (COG1421), Csm4 (COG1567), Cas6 (COG1583), Cmr6 (COG1604), Cas5 (COG1688), Cmr3 (COG1769), Cas7 (COG1857), Cas3 (COG2254), Cmr5 (COG3337), Csa3 (COG3415), Cas9 (COG3513), Cas7 (COG3649), Csm6 (COG4006), Cas4 (COG4343), Cas10d (COG5930), Cas12a (COG5931), Cas3f (COG5932), Cas5f (COG5933), Cas6e (COG5934), Cas6f (COG5935), Cas7f (COG5936), Cas8a4 (COG5937), Cas8b1 (COG5938), Cas8b2 (COG5939), Cas8b3 (COG5940), Cas8c (COG5941), Cas8e (COG5942), Cas8f (COG5943), Cas8g1 (COG5944), Csb1gr7 (COG5945), Csb5gr5 (COG5946), Cse2gr11 (COG5949)
